# Trac
Organism: Mus musculus (translated from human by orthology)
Identifier: P01849
Protein name: T-cell receptor alpha chain constant

Regulation collected from pathway and interaction resources:
1. Foxp3 (Forkhead box protein P3) regulates transcription of Trac [HTRIdb; PMID 20554955]
2. Binding partners, no direction known: Trbc1 [HINT, SPIKE; PMID 11060013, 11877480, 12429093, 12530975, 12796775, 16079912, 16186824, 16474394, 16520393, 16600963, 16962135, 17259989, 17334368, 19605354, 19698083, 20064448, 21081917, 21124993, 21964029, 23569211, 23698002, 23727893, 24759101, 25642819, 37100059]; Trbc2 [HINT, SPIKE; PMID 11060013, 11877480, 12429093, 12530975, 12796775, 16079912, 16186824, 16474394, 16520393, 16600963, 16962135, 17259989, 17334368, 19605354, 19698083, 20064448, 21081917, 21124993, 21964029, 23569211, 23698002, 23727893, 24759101, 25642819, 37100059]